Regulon: Bostr.26326s0173 targets
Species: Boechera stricta
Database: PlantRegMap
Method: promoter scan with the factor's binding motif, no further support

Genes with the motif in their promoter (293):
Bostr.0124s0091, Bostr.0124s0159, Bostr.0556s0104, Bostr.0556s0122, Bostr.0556s0271, Bostr.0556s0409, Bostr.0556s0414, Bostr.0556s0415, Bostr.0556s0419, Bostr.0556s0448, Bostr.0556s0510, Bostr.0556s0512, Bostr.0556s0516, Bostr.0556s0673, Bostr.0556s0722, Bostr.0556s0741, Bostr.0568s0012, Bostr.0568s0059, Bostr.0568s0450, Bostr.0568s0472, Bostr.0568s0503, Bostr.0597s0045, Bostr.0597s0138, Bostr.0597s0165, Bostr.0697s0154,
Bostr.10040s0023, Bostr.10040s0077, Bostr.10040s0266, Bostr.10199s0049, Bostr.10199s0119, Bostr.10199s0154, Bostr.10273s0066, Bostr.10273s0190, Bostr.10273s0388, Bostr.1040s0064, Bostr.1040s0073, Bostr.1040s0079, Bostr.10689s0017, Bostr.10689s0087, Bostr.10689s0092, Bostr.10689s0108, Bostr.10689s0114, Bostr.12302s0024, Bostr.12302s0040, Bostr.12302s0153, Bostr.12645s0009, Bostr.12645s0023, Bostr.12645s0027, Bostr.12659s0038, Bostr.12659s0144,
Bostr.12659s0263, Bostr.12659s0364, Bostr.12722s0028, Bostr.13083s0010, Bostr.13083s0011, Bostr.13083s0012, Bostr.13083s0038, Bostr.13129s0257, Bostr.13129s0417, Bostr.13129s0418, Bostr.13158s0063, Bostr.13158s0070, Bostr.13158s0280, Bostr.13158s0281, Bostr.13175s0054, Bostr.13175s0104, Bostr.13671s0315, Bostr.13671s0333, Bostr.13671s0460, Bostr.14419s0047, Bostr.14419s0057, Bostr.1460s0057, Bostr.1460s0061, Bostr.15654s0023, Bostr.15697s0008,
Bostr.15697s0009, Bostr.15697s0077, Bostr.15697s0078, Bostr.15697s0294, Bostr.15774s0060, Bostr.15774s0191, Bostr.15774s0252, Bostr.15774s0301, Bostr.15774s0309, Bostr.17016s0001, Bostr.17016s0015, Bostr.1739s0001, Bostr.17775s0029, Bostr.18351s0309, Bostr.18351s0335, Bostr.18351s0411, Bostr.18473s0007, Bostr.18473s0008, Bostr.18473s0103, Bostr.18473s0198, Bostr.18473s0354, Bostr.19046s0022, Bostr.19424s0063, Bostr.19424s0183, Bostr.19424s0340,
Bostr.19424s0352, Bostr.19424s0411, Bostr.19424s0536, Bostr.19424s0537, Bostr.19424s0633, Bostr.19424s0642, Bostr.19424s0801, Bostr.19424s1039, Bostr.19424s1086, Bostr.19424s1113, Bostr.20012s0002, Bostr.20129s0071, Bostr.20129s0084, Bostr.20129s0171, Bostr.20129s0180, Bostr.20129s0255, Bostr.20129s0311, Bostr.20129s0338, Bostr.20129s0354, Bostr.20129s0405, Bostr.20129s0485, Bostr.2021s0108, Bostr.20505s0005, Bostr.20903s0143, Bostr.20968s0001,
Bostr.22157s0069, Bostr.22252s0174, Bostr.22252s0245, Bostr.22252s0250, Bostr.22252s0258, Bostr.22252s0327, Bostr.23208s0001, Bostr.23312s0002, Bostr.23794s0137, Bostr.23794s0258, Bostr.23794s0392, Bostr.23794s0673, Bostr.23794s0804, Bostr.24399s0008, Bostr.24399s0027, Bostr.24399s0076, Bostr.24513s0022, Bostr.24513s0065, Bostr.25219s0029, Bostr.25219s0030, Bostr.25219s0124, Bostr.25219s0157, Bostr.25219s0304, Bostr.25219s0328, Bostr.25219s0447,
Bostr.25219s0469, Bostr.25219s0525, Bostr.25463s0059, Bostr.25463s0120, Bostr.25463s0136, Bostr.25463s0184, Bostr.25463s0213, Bostr.25463s0238, Bostr.25542s0141, Bostr.25542s0152, Bostr.25542s0227, Bostr.2570s0005, Bostr.2570s0092, Bostr.2570s0097, Bostr.25993s0011, Bostr.25993s0050, Bostr.25993s0077, Bostr.25993s0137, Bostr.26326s0066, Bostr.26326s0085, Bostr.26527s0115, Bostr.26527s0231, Bostr.26527s0265, Bostr.26527s0391, Bostr.26675s0100,
Bostr.26675s0291, Bostr.26675s0373, Bostr.26675s0413, Bostr.26833s0107, Bostr.26833s0127, Bostr.26833s0222, Bostr.26833s0318, Bostr.26833s0362, Bostr.26833s0374, Bostr.26833s0615, Bostr.26833s0668, Bostr.26833s0744, Bostr.26833s0836, Bostr.26833s0861, Bostr.26833s0865, Bostr.26959s0026, Bostr.26959s0206, Bostr.26959s0379, Bostr.26959s0391, Bostr.26959s0402, Bostr.26959s0414, Bostr.26959s0424, Bostr.27895s0090, Bostr.27991s0121, Bostr.28625s0219,
Bostr.28883s0001, Bostr.2902s0127, Bostr.2902s0230, Bostr.2902s0372, Bostr.29044s0027, Bostr.29044s0075, Bostr.29044s0076, Bostr.29044s0080, Bostr.29223s0052, Bostr.29223s0194, Bostr.29223s0208, Bostr.29514s0032, Bostr.29514s0041, Bostr.29514s0042, Bostr.29827s0095, Bostr.29827s0235, Bostr.2983s0054, Bostr.2983s0058, Bostr.2983s0074, Bostr.2983s0077, Bostr.2983s0177, Bostr.30057s0029, Bostr.30057s0047, Bostr.30057s0106, Bostr.30275s0413,
Bostr.30275s0462, Bostr.3148s0061, Bostr.3148s0087, Bostr.3148s0141, Bostr.3148s0222, Bostr.3148s0243, Bostr.3288s0008, Bostr.3288s0148, Bostr.3359s0042, Bostr.3640s0155, Bostr.3751s0009, Bostr.3751s0020, Bostr.4450s0001, Bostr.4825s0003, Bostr.4825s0016, Bostr.5342s0011, Bostr.5342s0016, Bostr.5763s0044, Bostr.5763s0052, Bostr.5763s0082, Bostr.6251s0113, Bostr.6758s0077, Bostr.6864s0197, Bostr.7128s0100, Bostr.7128s0218,
Bostr.7128s0219, Bostr.7128s0343, Bostr.7128s0395, Bostr.7128s0537, Bostr.7128s0604, Bostr.7128s0605, Bostr.7128s0694, Bostr.7200s0115, Bostr.7200s0119, Bostr.7867s0021, Bostr.7867s0076, Bostr.7867s0215, Bostr.7867s0219, Bostr.7867s0221, Bostr.7867s0323, Bostr.7867s0513, Bostr.7867s0520, Bostr.7867s0534, Bostr.7867s0747, Bostr.7867s0765, Bostr.7867s0779, Bostr.7867s0780, Bostr.7867s0805, Bostr.7867s0870, Bostr.7867s0895,
Bostr.7867s1116, Bostr.7867s1225, Bostr.7867s1257, Bostr.7867s1347, Bostr.7867s1364, Bostr.7867s1436, Bostr.7867s1464, Bostr.7867s1504, Bostr.7867s1597, Bostr.7902s0001, Bostr.7903s0089, Bostr.8169s0032, Bostr.8819s0026, Bostr.8819s0067, Bostr.9345s0017, Bostr.9638s0111, Bostr.9638s0124, Bostr.9686s0005
